MapMan bin: Carbohydrate metabolism > starch metabolism > degradation > hydrolysis and phosphorolysis > starch-debranching activities > pullulanase (PU1)
Species: Chenopodium quinoa
Database: MapMan bin assignment (MapMan store resource 546)
Identifier: 3.2.3.3.2.2
Parent bin: Carbohydrate metabolism > starch metabolism > degradation > hydrolysis and phosphorolysis > starch-debranching activities

Genes assigned to this bin (2):
- aur62006360-ra
- aur62029688-ra
